EMBL GEMs Agromyces subbeticus DSM 16689: Reactions with no subsystem
Organism: Agromyces subbeticus DSM 16689
19 reactions and 11 genes.

- L-Homocysteine + L-Serine → H2O + L Cystathionine in the cytosol. Cystathionine b synthase, no gene assigned.
- H2O + L Cystathionine → 2-Oxobutanoate + L-Cysteine + Ammonium in the cytosol. Cystathionine g lyase, encoded by WP_022893493.1.
- L-Cysteine + H+ + NADPH → L-Alanine + Hydrogen sulfide + NADP+ in the cytosol. Cysteine lyase (nadph), encoded by WP_026482183.1.
- 0.000215957 10-Formyltetrahydrofolate + 0.497466 L-Alanine + 0.000215957 S-Adenosyl-L-methionine + 0.286451 L-Arginine + 0.233442 L-Asparagine + 0.233442 L-Aspartate + 52.4155 ATP + 0.00504062 Calcium + 0.00504062 Chloride + 0.000557809 CoA + 9.68419e-05 Co2+ + 0.129292 CTP + 0.000686609 Cu2+ + 0.0886878 L-Cysteine + 0.0253397 DATP + 0.0261638 DCTP + 0.0261638 DGTP + 0.0253397 DTTP + 0.000215957 FAD + 0.00650293 Fe2+ + 0.00756142 Fe3+ + 0.254849 L-Glutamine + 0.254849 L-Glutamate + 0.59329 Glycine + 0.208303 GTP + 47.0666 H2O + 0.0917461 L-Histidine + 0.281354 L-Isoleucine + 0.189029 Potassium + 0.436303 L-Leucine + 0.332324 L-Lysine + 0.148832 L-Methionine + 0.00840103 Magnesium + 0.000215957 5,10-Methylenetetrahydrofolate + 0.000669178 Mn2+ + 9.68419e-05 Menaquinol 8 + 0.00177318 NAD+ + 0.000432883 NADP+ + 0.179414 L-Phenylalanine + 0.214074 L-Proline + 0.000215957 Pyridoxal 5'-phosphate + 0.000215957 Riboflavin + 0.208977 L-Serine + 0.004201 Sulfate + 0.000215957 5,6,7,8-Tetrahydrofolate + 0.000215957 Thiamine diphosphate + 0.245675 L-Threonine + 0.0550478 L-Tryptophan + 0.133541 L-Tyrosine + 0.0968419 Undecaprenyl-diphospho-N-acetylmuramoyl-(N-acetylglucosamine)-L-ala-D-glu-meso-2,6-diaminopimeloyl-D-ala-D-ala + 0.139553 UTP + 0.409798 L-Valine + 0.000330231 Zinc → 52.2462 ADP + 52.2462 H+ + 52.242 Phosphate + 0.749462 Diphosphate in the cytosol. Biomass reaction, no gene assigned.
- 2 Reduced glutathione + S-Sulfo-L-cysteine ⇌ L-Cysteine + Oxidized glutathione + H+ + Sulfite in the cytosol. SCYSSL, no gene assigned.
- Acetoacetyl-CoA + H+ + NADH ⇌ NAD+ + S 3 Hydroxybutyryl CoA in the cytosol. 3 hydroxyacyl CoA dehydrogenase  acetoacetyl CoA, encoded by WP_022892629.1.
- S 3 Hydroxybutyryl CoA ⇌ Crotonoyl-CoA + H2O in the cytosol. 3 hydroxyacyl CoA dehydratase  3 hydroxybutanoyl CoA, encoded by WP_026481856.1.
- (S)-2-Acetolactate + H+ + NADPH → (R)-2,3-Dihydroxy-3-methylbutanoate + NADP+ in the cytosol. Acetohydroxy acid isomeroreductase (EC 1.1.1.86), encoded by WP_022891745.1.
- 3-Oxohexanoyl-CoA + CoA → Acetyl-CoA + Butanoyl-CoA in the cytosol. 3-ketoacyl-CoA thiolase (EC 2.3.1.9), encoded by WP_022891938.1.
- 3-Oxooctanoyl-CoA + CoA → Acetyl-CoA + Hexanoyl-CoA (n-C6:0CoA) in the cytosol. 3-ketoacyl-CoA thiolase (EC 2.3.1.9), encoded by WP_022891938.1.
- 3-Oxodecanoyl-CoA + CoA → Acetyl-CoA + Octanoyl-CoA (n-C8:0CoA) in the cytosol. 3-ketoacyl-CoA thiolase (EC 2.3.1.9), encoded by WP_022891938.1.
- 3-Oxododecanoyl-CoA + CoA → Acetyl-CoA + Decanoyl-CoA (n-C10:0CoA) in the cytosol. 3-ketoacyl-CoA thiolase (EC 2.3.1.9), encoded by WP_022891938.1.
- 3-Oxotetradecanoyl-CoA + CoA → Acetyl-CoA + Dodecanoyl-CoA (n-C12:0CoA) in the cytosol. 3-ketoacyl-CoA thiolase (EC 2.3.1.9), encoded by WP_022891938.1.
- 3-Oxohexadecanoyl-CoA + CoA → Acetyl-CoA + Tetradecanoyl-CoA (n-C14:0CoA) in the cytosol. 3-ketoacyl-CoA thiolase (EC 2.3.1.9), encoded by WP_022891938.1.
- H2O + 2-Oxopent-4-enoate → 4-Hydroxy-2-oxopentanoate in the cytosol. OP4ENH3 (EC 4.2.1.80), encoded by WP_022891409.1.
- 4-Hydroxy-2-oxopentanoate → Acetaldehyde + Pyruvate in the cytosol. HOPNTAL3 (EC 4.1.3.39), encoded by WP_022891410.1.
- 3-Phospho-D-glyceroyl phosphate + ADP ⇌ 3-Phospho-D-glycerate + ATP in the cytosol. Phosphoglycerate kinase, encoded by WP_022892023.1.
- 3-Phospho-D-glycerate ⇌ D-Glycerate 2-phosphate in the cytosol. Phosphoglycerate mutase (EC 5.4.2.12), encoded by WP_084511955.1.
- D-Glucose 6-phosphate + H2O → D-Glucose + Phosphate in the cytosol. PPGKr (EC 3.1.3.9), encoded by WP_022894456.1.